Cofactor and Prosthetic Group Biosynthesis in Microbacterium paludicola CC3
Subsystem of EMBL GEMs Microbacterium paludicola CC3, a genome-scale metabolic model of Microbacterium paludicola CC3. It holds 100 reactions and 79 genes.
The model file names no subsystems; reactions are grouped by the subsystem or pathway that their identifiers have in BiGG, VMH, KEGG or MetaCyc, so a group may be only a fragment of its pathway.

1. 4-amino-4-deoxychorismate synthase, EC 2.6.1.85
   Chorismate + L-Glutamine => 4-amino-4-deoxychorismate + L-Glutamate  (cytosol)

2. 4-aminobenzoate synthase, EC 4.1.3.38
   4-amino-4-deoxychorismate => 4-Aminobenzoate + H+ + Pyruvate  (cytosol)
   Genes: WP_071917889.1 or WP_084670293.1

3. Dihydropteroate synthase, EC 2.5.1.15
   4-Aminobenzoate + 6-hydroxymethyl-dihydropterin pyrophosphate => Dihydropteroate + Diphosphate  (cytosol)
   Genes: WP_071918663.1

4. Dihydrofolate synthase, EC 6.3.2.17
   ATP + Dihydropteroate + L-Glutamate => ADP + 7,8-Dihydrofolate + H+ + Phosphate  (cytosol)
   Genes: WP_064956592.1

5. Dihydrofolate reductase, EC 1.5.1.3
   7,8-Dihydrofolate + H+ + NADPH <=> NADP+ + 5,6,7,8-Tetrahydrofolate  (cytosol)

6. 1-deoxy-D-xylulose 5-phosphate synthase, EC 2.2.1.7
   Glyceraldehyde 3-phosphate + H+ + Pyruvate => CO2 + 1-deoxy-D-xylulose 5-phosphate  (cytosol)
   Genes: WP_071918251.1

7. 1-deoxy-D-xylulose reductoisomerase, EC 1.1.1.267
   1-deoxy-D-xylulose 5-phosphate + H+ + NADPH => 2-C-methyl-D-erythritol 4-phosphate + NADP+  (cytosol)
   Genes: WP_071919295.1

8. 2-C-methyl-D-erythritol 4-phosphate cytidylyltransferase, EC 2.7.7.60
   2-C-methyl-D-erythritol 4-phosphate + CTP + H+ => 4-(cytidine 5'-diphospho)-2-C-methyl-D-erythritol + Diphosphate  (cytosol)

9. 4-(cytidine 5'-diphospho)-2-C-methyl-D-erythritol kinase, EC 2.7.1.148
   4-(cytidine 5'-diphospho)-2-C-methyl-D-erythritol + ATP => 2-phospho-4-(cytidine 5'-diphospho)-2-C-methyl-D-erythritol + ADP + H+  (cytosol)
   Genes: WP_071918004.1

10. 2-C-methyl-D-erythritol 2,4-cyclodiphosphate synthase, EC 4.6.1.12
   2-phospho-4-(cytidine 5'-diphospho)-2-C-methyl-D-erythritol => 2-C-methyl-D-erythritol 2,4-cyclodiphosphate + CMP  (cytosol)
   Genes: WP_071917900.1

11. 2C-methyl-D-erythritol 2,4 cyclodiphosphate dehydratase
   2-C-methyl-D-erythritol 2,4-cyclodiphosphate + NADH => 1-hydroxy-2-methyl-2-(E)-butenyl 4-diphosphate + H2O + NAD+  (cytosol)
   Genes: WP_023955151.1

12. 1-hydroxy-2-methyl-2-(E)-butenyl 4-diphosphate reductase (dmpp), EC 1.17.1.2
   H+ + 1-hydroxy-2-methyl-2-(E)-butenyl 4-diphosphate + NADH => Dimethylallyl diphosphate + H2O + NAD+  (cytosol)
   Genes: WP_023951490.1 or WP_084670274.1

13. Dimethylallyltranstransferase, EC 2.5.1.1
   Dimethylallyl diphosphate + Isopentenyl diphosphate => Geranyl diphosphate + Diphosphate  (cytosol)
   Genes: WP_023951190.1 or WP_036304658.1 or WP_071918303.1

14. Geranyltranstransferase, EC 2.5.1.10
   Geranyl diphosphate + Isopentenyl diphosphate => Farnesyl diphosphate + Diphosphate  (cytosol)
   Genes: WP_023950409.1 or WP_023951190.1 or WP_036304658.1

15. Octaprenyl pyrophosphate synthase, EC 2.5.1.90
   Farnesyl diphosphate + 5 Isopentenyl diphosphate => All-trans-Octaprenyl diphosphate + 5 Diphosphate  (cytosol)
   Genes: WP_036304658.1

16. 1,4-dihydroxy-2-naphthoate octaprenyltransferase
   1,4-Dihydroxy-2-naphthoate + All-trans-Octaprenyl diphosphate => 2-Demethylmenaquinone 8 + CO2 + H+ + Diphosphate  (cytosol)
   Genes: WP_071918443.1

17. S-adenosylmethione:2-demethylmenaquinone methyltransferase
   2-Demethylmenaquinone 8 + S-Adenosyl-L-methionine => S-Adenosyl-L-homocysteine + H+ + Menaquinone 8  (cytosol)
   Genes: WP_071919198.1

18. L-aspartate oxidase
   L-Aspartate + Menaquinone 8 => H+ + Iminoaspartate + Menaquinol 8  (cytosol)
   Genes: WP_071919362.1

19. Quinolinate synthase, EC 2.5.1.72
   Dihydroxyacetone phosphate + Iminoaspartate => 2 H2O + Phosphate + Quinolinate  (cytosol)
   Genes: WP_071919361.1

20. Nicotinate-nucleotide diphosphorylase (carboxylating), EC 2.4.2.19
   2 H+ + 5-Phospho-alpha-D-ribose 1-diphosphate + Quinolinate => CO2 + Nicotinate D-ribonucleotide + Diphosphate  (cytosol)
   Genes: WP_071919360.1

21. Isopentenyl-diphosphate D-isomerase, EC 5.3.3.2
   Isopentenyl diphosphate <=> Dimethylallyl diphosphate  (cytosol)
   Genes: WP_023950579.1

22. 1-hydroxy-2-methyl-2-(E)-butenyl 4-diphosphate reductase (ipdp), EC 1.17.1.2
   H+ + 1-hydroxy-2-methyl-2-(E)-butenyl 4-diphosphate + NADH => H2O + Isopentenyl diphosphate + NAD+  (cytosol)
   Genes: WP_023951490.1 or WP_084670274.1

23. Glutamyl-tRNA synthetase, EC 6.1.1.24
   ATP + L-Glutamate + TRNA (Glu) => AMP + L-Glutamyl-tRNA(Glu) + Diphosphate  (cytosol)

24. Glutamyl-tRNA reductase, EC 1.2.1.70
   L-Glutamyl-tRNA(Glu) + H+ + NADPH => L-Glutamate 1-semialdehyde + NADP+ + TRNA (Glu)  (cytosol)
   Genes: WP_023950285.1

25. Glutamate-1-semialdehyde aminotransferase, EC 5.4.3.8
   L-Glutamate 1-semialdehyde <=> 5-Amino-4-oxopentanoate  (cytosol)
   Genes: WP_071918002.1

26. Porphobilinogen synthase, EC 4.2.1.24
   2 5-Amino-4-oxopentanoate => H+ + 2 H2O + Porphobilinogen  (cytosol)
   Genes: WP_071918001.1

27. Hydroxymethylbilane synthase, EC 4.3.1.8
   H2O + 4 Porphobilinogen => Hydroxymethylbilane + 4 Ammonium  (cytosol)
   Genes: WP_071917999.1

28. Uroporphyrinogen-III synthase, EC 4.2.1.75
   Hydroxymethylbilane => H2O + Uroporphyrinogen III  (cytosol)
   Genes: WP_023952740.1

29. Uroporphyrinogen methyltransferase, EC 2.1.1.107
   2 S-Adenosyl-L-methionine + Uroporphyrinogen III => 2 S-Adenosyl-L-homocysteine + Dihydrosirohydrochlorin + H+  (cytosol)
   Genes: WP_071918649.1

30. Sirohydrochlorin dehydrogenase (NAD), EC 1.3.1.76
   Dihydrosirohydrochlorin + NAD+ => H+ + NADH + Sirohydrochlorin  (cytosol)
   Genes: WP_071918649.1

31. Sirohydrochlorin ferrochelatase, EC 4.99.1.4
   Fe2+ + Sirohydrochlorin => 3 H+ + Siroheme  (cytosol)
   Genes: WP_071918649.1

32. SHCHD3
   Dihydrosirohydrochlorin + NAD+ => H+ + NADH + Sirohydrochlorin 2  (cytosol)
   Genes: WP_071918649.1

33. Uroporphyrinogen decarboxylase (uroporphyrinogen III), EC 4.1.1.37
   4 H+ + Uroporphyrinogen III => 4 CO2 + Coproporphyrinogen III  (cytosol)
   Genes: WP_084670433.1

34. Coproporphyrinogen oxidase (O2 required), EC 1.3.3.3
   Coproporphyrinogen III + 2 H+ + O2 => 2 CO2 + 2 H2O + Protoporphyrinogen IX  (cytosol)
   Genes: WP_023950744.1

35. Protoporphyrinogen oxidase (aerobic), EC 1.3.3.4
   1.5 O2 + Protoporphyrinogen IX => 3 H2O + Protoporphyrin  (cytosol)
   Genes: WP_071919287.1 or WP_071919350.1 or WP_084670336.1

36. Ferrochelatase, EC 4.99.1.1
   Fe2+ + Protoporphyrin => 2 H+ + Protoheme  (cytosol)
   Genes: WP_071917998.1

37. O-Phospho-4-hydroxy-L-threonine:2-oxoglutarate aminotransferase, EC 2.6.1.52
   L-Glutamate + 2-Oxo-3-hydroxy-4-phosphobutanoate <=> 2-Oxoglutarate + O-Phospho-4-hydroxy-L-threonine  (cytosol)
   Genes: WP_071917915.1

38. 2-oxoglutarate decarboxylase, EC 4.1.1.71
   2-Oxoglutarate + H+ + Thiamine diphosphate => CO2 + Succinate semialdehyde-thiamin diphosphate anion  (cytosol)
   Genes: WP_071918442.1

39. 2-succinyl-6-hydroxy-2,4-cyclohexadiene 1-carboxylate synthase
   Isochorismate + Succinate semialdehyde-thiamin diphosphate anion => 2-Succinyl-6-hydroxy-2,4-cyclohexadiene-1-carboxylate + Pyruvate + Thiamine diphosphate  (cytosol)
   Genes: WP_071918442.1

40. O-succinylbenzoate-CoA synthase, EC 4.2.1.113
   2-Succinyl-6-hydroxy-2,4-cyclohexadiene-1-carboxylate => H2O + O-Succinylbenzoate  (cytosol)
   Genes: WP_071918445.1

41. O-succinylbenzoate-CoA ligase, EC 6.2.1.26
   ATP + CoA + O-Succinylbenzoate => AMP + Diphosphate + O-Succinylbenzoyl-CoA  (cytosol)
   Genes: WP_071918444.1

42. Naphthoate synthase, EC 4.1.3.36
   O-Succinylbenzoyl-CoA => CoA + 1,4-Dihydroxy-2-naphthoate  (cytosol)
   Genes: WP_023952197.1

43. 4-Hydroxy-L-threonine synthase, EC 4.2.3.1
   H2O + O-Phospho-4-hydroxy-L-threonine => 4-Hydroxy-L-threonine + Phosphate  (cytosol)
   Genes: WP_071919285.1

44. Aspartate 1-decarboxylase, EC 4.1.1.15
   L-Aspartate + H+ => Beta-Alanine + CO2  (cytosol)
   Genes: WP_023952907.1

45. Pantothenate synthase, EC 6.3.2.1
   Beta-Alanine + ATP + (R)-Pantoate => AMP + H+ + (R)-Pantothenate + Diphosphate  (cytosol)

46. Pantothenate kinase, EC 2.7.1.33
   ATP + (R)-Pantothenate => D-4'-Phosphopantothenate + ADP + H+  (cytosol)
   Genes: WP_023954368.1

47. Phosphopantothenate-cysteine ligase, EC 6.3.2.5
   D-4'-Phosphopantothenate + CTP + L-Cysteine => N-((R)-4-Phosphopantothenoyl)-L-cysteine + CMP + H+ + Diphosphate  (cytosol)
   Genes: WP_071917835.1 or WP_071918323.1

48. Phosphopantothenoylcysteine decarboxylase, EC 4.1.1.36
   N-((R)-4-Phosphopantothenoyl)-L-cysteine + H+ => CO2 + Pantetheine 4'-phosphate  (cytosol)
   Genes: WP_071917835.1 or WP_071918323.1

49. Pantetheine-phosphate adenylyltransferase, EC 2.7.7.3
   ATP + H+ + Pantetheine 4'-phosphate => Dephospho-CoA + Diphosphate  (cytosol)
   Genes: WP_023951000.1

50. Dephospho-CoA kinase, EC 2.7.1.24
   ATP + Dephospho-CoA => ADP + CoA + H+  (cytosol)
   Genes: WP_023951484.1

51. L-aspartate oxidase
   L-Aspartate + Ubiquinone-8 => H+ + Iminoaspartate + Ubiquinol-8  (cytosol)
   Genes: WP_071919362.1

52. L-aspartate oxidase, EC 1.5.99
   L-Aspartate + Fumarate => H+ + Iminoaspartate + Succinate  (cytosol)
   Genes: WP_071919362.1

53. L-aspartate oxidase, EC 1.4.3.16
   L-Aspartate + O2 => H+ + Hydrogen peroxide + Iminoaspartate  (cytosol)
   Genes: WP_071919362.1

54. 3,4-Dihydroxy-2-butanone-4-phosphate synthase, EC 4.1.99.12
   D-Ribulose 5-phosphate => 3,4-dihydroxy-2-butanone 4-phosphate + Formate + H+  (cytosol)
   Genes: WP_023955564.1

55. Riboflavin synthase, EC 2.5.1.78
   4-(1-D-Ribitylamino)-5-aminouracil + 3,4-dihydroxy-2-butanone 4-phosphate => 6,7-Dimethyl-8-(1-D-ribityl)lumazine + 2 H2O + Phosphate  (cytosol)
   Genes: WP_023955562.1 and WP_023955566.1

56. Riboflavin synthase, EC 2.5.1.9
   2 6,7-Dimethyl-8-(1-D-ribityl)lumazine => 4-(1-D-Ribitylamino)-5-aminouracil + Riboflavin  (cytosol)
   Genes: WP_023955562.1 and WP_023955566.1

57. Riboflavin kinase, EC 2.7.1.26
   ATP + Riboflavin => ADP + FMN + H+  (cytosol)
   Genes: WP_036304860.1 or WP_064955106.1

58. FMN adenylyltransferase, EC 2.7.7.2
   ATP + FMN + H+ => FAD + Diphosphate  (cytosol)
   Genes: WP_064955106.1

59. FMN reductase, EC 1.5.1.42
   FMN + H+ + NADH => Reduced FMN + NAD+  (cytosol)
   Genes: WP_023951815.1 or WP_071918622.1

60. FMN reductase, EC 1.5.1.39
   FMN + H+ + NADPH => Reduced FMN + NADP+  (cytosol)
   Genes: WP_023951815.1

61. 1-Deoxy-D-xylulose kinase, EC 2.7.1
   ATP + 1-deoxy-D-xylulose => ADP + 1-deoxy-D-xylulose 5-phosphate + H+  (cytosol)
   Genes: WP_084670472.1

62. Erythrose 4-phosphate dehydrogenase, EC 1.2.1.72
   D-Erythrose 4-phosphate + H2O + NAD+ <=> 4-Phospho-D-erythronate + 2 H+ + NADH  (cytosol)

63. Erythronate 4-phosphate (4per) dehydrogenase, EC 1.1.1.290
   4-Phospho-D-erythronate + NAD+ <=> H+ + NADH + 2-Oxo-3-hydroxy-4-phosphobutanoate  (cytosol)

64. FAD reductase, EC 1.5.1.45
   FAD + H+ + NADH => FADH2 + NAD+  (cytosol)
   Genes: WP_071919443.1

65. GDP diphosphokinase, EC 2.7.6.5
   ATP + GDP => AMP + H+ + Guanosine 3',5'-bis(diphosphate)  (cytosol)

66. Guanosine-3',5'-bis(diphosphate) 3'-diphosphatase, EC 3.1.7.2
   H2O + Guanosine 3',5'-bis(diphosphate) => GDP + Diphosphate  (cytosol)
   Genes: WP_071918020.1

67. Glutathione oxidoreductase, EC 1.8.1.7
   Oxidized glutathione + H+ + NADPH <=> 2 Reduced glutathione + NADP+  (cytosol)

68. GTP cyclohydrolase I, EC 3.5.4.16
   GTP + H2O => 2-Amino-4-hydroxy-6-(erythro-1,2,3-trihydroxypropyl)dihydropteridine triphosphate + Formate + H+  (cytosol)
   Genes: WP_023952933.1

69. Dihydroneopterin triphosphate pyrophosphatase, EC 3.6.1.67
   2-Amino-4-hydroxy-6-(erythro-1,2,3-trihydroxypropyl)dihydropteridine triphosphate + H2O => Dihydroneopterin monophosphate + H+ + Diphosphate  (cytosol)
   Genes: WP_023954899.1 or WP_023955789.1 or WP_071918294.1 or WP_083990410.1

70. Dihydroneopterin monophosphate dephosphorylase, EC 3.6.1.-
   Dihydroneopterin monophosphate + H2O => Dihydroneopterin + Phosphate  (cytosol)
   Genes: WP_083990410.1

71. Dihydroneopterin aldolase reversible, EC 4.1.2.25
   Dihydroneopterin <=> 6-hydroxymethyl dihydropterin + Glycolaldehyde  (cytosol)
   Genes: WP_071918662.1

72. 6-hydroxymethyl-dihydropterin pyrophosphokinase, EC 2.7.6.3
   6-hydroxymethyl dihydropterin + ATP => 6-hydroxymethyl-dihydropterin pyrophosphate + AMP + H+  (cytosol)
   Genes: WP_064956398.1

73. GTP cyclohydrolase II (25drapp), EC 3.5.4.25
   GTP + 3 H2O => 2,5-Diamino-6-(ribosylamino)-4-(3H)-pyrimidinone 5'-phosphate + Formate + 2 H+ + Diphosphate  (cytosol)
   Genes: WP_023955564.1

74. Diaminohydroxyphosphoribosylaminopryrimidine deaminase (25drapp), EC 3.5.4.26
   2,5-Diamino-6-(ribosylamino)-4-(3H)-pyrimidinone 5'-phosphate + H+ + H2O => 5-Amino-6-(5'-phosphoribosylamino)uracil + Ammonium  (cytosol)
   Genes: WP_071919205.1

75. 5-amino-6-(5-phosphoribosylamino)uracil reductase, EC 1.1.1.193
   5-Amino-6-(5'-phosphoribosylamino)uracil + H+ + NADPH => 5-Amino-6-(5'-phosphoribitylamino)uracil + NADP+  (cytosol)
   Genes: WP_036304936.1

76. Pyrimidine phosphatase, EC 3.1.3.-
   5-Amino-6-(5'-phosphoribitylamino)uracil + H2O => 4-(1-D-Ribitylamino)-5-aminouracil + Phosphate  (cytosol)

77. GTP diphosphokinase, EC 2.7.6.5
   ATP + GTP => AMP + Guanosine 3'-diphosphate 5'-triphosphate + H+  (cytosol)
   Genes: WP_023951241.1 or WP_023952117.1

78. Guanosine 3'-diphosphate 5'-triphosphate 3'-diphosphatase, EC 3.1.7.2
   Guanosine 3'-diphosphate 5'-triphosphate + H2O => GTP + Diphosphate  (cytosol)
   Genes: WP_071918020.1

79. Hydroxyethylthiazole kinase, EC 2.7.1.50
   4-Methyl-5-(2-hydroxyethyl)-thiazole + ATP => 4-Methyl-5-(2-phosphoethyl)-thiazole + ADP + H+  (cytosol)
   Genes: WP_071919443.1

80. Thiamine-phosphate diphosphorylase, EC 2.5.1.3
   2-Methyl-4-amino-5-hydroxymethylpyrimidine diphosphate + 4-Methyl-5-(2-phosphoethyl)-thiazole + H+ => Diphosphate + Thiamin monophosphate  (cytosol)

81. Thiamine-phosphate kinase, EC 2.7.4.16
   ATP + Thiamin monophosphate => ADP + Thiamine diphosphate  (cytosol)
   Genes: WP_071918183.1

82. Hydroxymethylpyrimidine kinase (ATP), EC 2.7.1.49
   4-Amino-5-hydroxymethyl-2-methylpyrimidine + ATP => 4-Amino-2-methyl-5-phosphomethylpyrimidine + ADP + H+  (cytosol)
   Genes: WP_071918241.1

83. Phosphomethylpyrimidine kinase, EC 2.7.4.7
   4-Amino-2-methyl-5-phosphomethylpyrimidine + ATP => 2-Methyl-4-amino-5-hydroxymethylpyrimidine diphosphate + ADP  (cytosol)

84. 2-Methyl-4-amino-5-hydroxymethylpyrimidine diphosphatase
   2-Methyl-4-amino-5-hydroxymethylpyrimidine diphosphate + H2O => 4-Amino-2-methyl-5-phosphomethylpyrimidine + H+ + Phosphate  (cytosol)
   Genes: WP_023952691.1

85. Isochorismate synthase, EC 5.4.4.2
   Chorismate <=> Isochorismate  (cytosol)
   Genes: WP_071918441.1

86. 3-methyl-2-oxobutanoate hydroxymethyltransferase, EC 2.1.2.11
   3-Methyl-2-oxobutanoate + H2O + 5,10-Methylenetetrahydrofolate => 2-Dehydropantoate + 5,6,7,8-Tetrahydrofolate  (cytosol)

87. 2-dehydropantoate 2-reductase, EC 1.1.1.169
   2-Dehydropantoate + H+ + NADPH => NADP+ + (R)-Pantoate  (cytosol)
   Genes: WP_023951072.1

88. NAD diphosphatase, EC 3.6.1.9
   H2O + NAD+ => AMP + 2 H+ + NMN  (cytosol)
   Genes: WP_071918140.1 or WP_084670277.1

89. NMN nucleosidase, EC 3.2.2.14
   H2O + NMN => H+ + Nicotinamide + Alpha-D-Ribose 5-phosphate  (cytosol)

90. Nicotinamidase, EC 3.5.1.19
   H2O + Nicotinamide => Nicotinate + Ammonium  (cytosol)
   Genes: WP_023955001.1

91. NAD kinase, EC 2.7.1.23
   ATP + NAD+ => ADP + H+ + NADP+  (cytosol)
   Genes: WP_023955795.1

92. Ribosylnicotinamide kinase, EC 2.7.1.22
   ATP + N Ribosylnicotinamide C11H15N2O5 => ADP + H+ + NMN  (cytosol)
   Genes: WP_071918951.1

93. D-alanine transaminase
   D-Alanine + Pyridoxal 5'-phosphate => Pyridoxamine 5'-phosphate + Pyruvate  (cytosol)

94. Hypothetical enyme, EC 3.1.3.74
   H2O + Pyridoxamine 5'-phosphate => Phosphate + Pyridoxamine  (cytosol)
   Genes: WP_023952774.1

95. Pyridoxamine kinase, EC 2.7.1.35
   ATP + Pyridoxamine => ADP + H+ + Pyridoxamine 5'-phosphate  (cytosol)
   Genes: WP_071918241.1

96. Pyridoxamine 5'-phosphate oxidase, EC 1.4.3.5
   H2O + O2 + Pyridoxamine 5'-phosphate => Hydrogen peroxide + Ammonium + Pyridoxal 5'-phosphate  (cytosol)
   Genes: WP_071918970.1

97. Pyridoxal 5-phosphate phosphatase, EC 3.1.3.74
   H2O + Pyridoxal 5'-phosphate => Phosphate + Pyridoxal  (cytosol)
   Genes: WP_023952691.1 or WP_023952774.1 or WP_071918241.1 or WP_071918596.1

98. Pyridoxal kinase, EC 2.7.1.35
   ATP + Pyridoxal => ADP + H+ + Pyridoxal 5'-phosphate  (cytosol)
   Genes: WP_071918241.1

99. Pyridoxine 5-phosphate phosphatase, EC 3.1.3.74
   H2O + Pyridoxine 5'-phosphate => Phosphate + Pyridoxine  (cytosol)
   Genes: WP_023952774.1 or WP_071918241.1 or WP_071918596.1

100. Pyridoxine kinase, EC 2.7.1.35
   ATP + Pyridoxine => ADP + H+ + Pyridoxine 5'-phosphate  (cytosol)
   Genes: WP_071918241.1